# Arginine and proline metabolism - Flagellimonas oceani
KEGG pathway mut00330
Organism: Flagellimonas oceani (Prokaryotes > Bacteria > Bacteroidota > Flagellimonas)
Genes are placed on KEGG's reference pathway by orthology. The organism may not use every step.
Class: Metabolism > Amino acid metabolism

[Proline metabolism (module M00972, complete in this genome)]
Step 1: L-Ornithine <=> L-Glutamate 5-semialdehyde. L-Ornithine + 2-Oxoglutarate <=> L-Glutamate 5-semialdehyde + L-Glutamate (R00667, EC 2.6.1.13). Catalysed by ornithine--oxo-acid transaminase: rocD (GVT53_03150).
Step 2: L-Glutamate 5-semialdehyde <=> (S)-1-Pyrroline-5-carboxylate. L-Glutamate 5-semialdehyde <=> (S)-1-Pyrroline-5-carboxylate + H2O (R03314). Non-enzymatic.
Step 3: (S)-1-Pyrroline-5-carboxylate <=> L-Proline. L-Proline + NAD+ <=> (S)-1-Pyrroline-5-carboxylate + NADH + H+ (R01248, EC 1.5.1.2). Catalysed by pyrroline-5-carboxylate reductase: proC (GVT53_15060), GVT53_19275. Alternatively: L-Proline + NADP+ <=> (S)-1-Pyrroline-5-carboxylate + NADPH + H+ (R01251, EC 1.5.1.2). Catalysed by pyrroline-5-carboxylate reductase: proC, GVT53_19275.
Step 4: L-Proline => (S)-1-Pyrroline-5-carboxylate. L-Proline + Quinone <=> (S)-1-Pyrroline-5-carboxylate + Hydroquinone (R01253, EC 1.5.5.2). Catalysed by proline dehydrogenase: GVT53_07270.

[Proline biosynthesis, glutamate => proline (module M00015, complete in this genome)]
Step 1: L-Glutamate => L-Glutamyl 5-phosphate. ATP + L-Glutamate <=> ADP + L-Glutamyl 5-phosphate (R00239, EC 2.7.2.11). Catalysed by glutamate 5-kinase: proB (GVT53_19270).
Step 2: L-Glutamyl 5-phosphate => L-Glutamate 5-semialdehyde. L-Glutamate 5-semialdehyde + Orthophosphate + NADP+ <=> L-Glutamyl 5-phosphate + NADPH + H+ (R03313, EC 1.2.1.41). Catalysed by glutamate-5-semialdehyde dehydrogenase: GVT53_19265.
Step 3: L-Glutamate 5-semialdehyde <=> (S)-1-Pyrroline-5-carboxylate. L-Glutamate 5-semialdehyde <=> (S)-1-Pyrroline-5-carboxylate + H2O (R03314). Non-enzymatic.
Step 4: (S)-1-Pyrroline-5-carboxylate <=> L-Proline. Reaction R01251 (proC, GVT53_19275), as in step 3 of module M00972.

[Further reactions]
- L-Arginine => Agmatine. L-Arginine <=> Agmatine + CO2 (R00566, EC 4.1.1.19). Catalysed by arginine decarboxylase: GVT53_09735.
- N4-Acetylaminobutanal => 4-Acetamidobutanoate. N4-Acetylaminobutanal + NAD+ + H2O <=> 4-Acetamidobutanoate + NADH + H+ (R05050, EC 1.2.1.3). Catalysed by aldehyde dehydrogenase (NAD+): GVT53_07630.
- L-Glutamate 5-semialdehyde => L-Glutamate. L-Glutamate 5-semialdehyde + NADP+ + H2O <=> L-Glutamate + NADPH + H+ (R13148, EC 1.2.1.88). Catalysed by 1-pyrroline-5-carboxylate dehydrogenase: pruA (GVT53_01120).
- 4-Guanidinobutanamide => 4-Guanidinobutanoate. 4-Guanidinobutanamide + H2O <=> 4-Guanidinobutanoate + Ammonia (R03180, EC 3.5.1.4). Catalysed by amidase: GVT53_01950.
- 4-Aminobutyraldehyde => 4-Aminobutanoate. 4-Aminobutyraldehyde + NADP+ + H2O <=> 4-Aminobutanoate + NADPH + H+ (R01986, EC 1.2.1.3). Catalysed by aldehyde dehydrogenase (NAD+): GVT53_07630.
- 4-Aminobutyraldehyde => 4-Aminobutanoate. 4-Aminobutyraldehyde + NAD+ + H2O <=> 4-Aminobutanoate + NADH + H+ (R02549, EC 1.2.1.3). Catalysed by aldehyde dehydrogenase (NAD+): GVT53_07630.
- Putrescine => N-Acetylputrescine. Acetyl-CoA + Putrescine <=> CoA + N-Acetylputrescine (R01154, EC 2.3.1.57). Catalysed by diamine N-acetyltransferase: GVT53_08850.
- N1-(3-Aminopropyl)agmatine => Urea + Spermidine. N1-(3-Aminopropyl)agmatine + H2O <=> Spermidine + Urea (R10347, EC 3.5.3.24). Catalysed by N1-aminopropylagmatine ureohydrolase: speB (GVT53_09730).
- Creatinine <=> Creatine. Creatinine + H2O <=> Creatine (R01884, EC 3.5.2.10). Catalysed by creatinine amidohydrolase: GVT53_01115.
- L-Glutamate 5-semialdehyde => L-Glutamate. L-Glutamate 5-semialdehyde + NAD+ + H2O <=> L-Glutamate + NADH + H+ (R00245, EC 1.2.1.88). Catalysed by 1-pyrroline-5-carboxylate dehydrogenase: pruA.
- (S)-1-Pyrroline-5-carboxylate => L-Glutamate. (S)-1-Pyrroline-5-carboxylate + NAD+ + 2 H2O <=> L-Glutamate + NADH + H+ (R00707, EC 1.2.1.88). Catalysed by 1-pyrroline-5-carboxylate dehydrogenase: pruA.
- L-1-Pyrroline-3-hydroxy-5-carboxylate => Hydroxyproline. Hydroxyproline + NAD+ <=> L-1-Pyrroline-3-hydroxy-5-carboxylate + NADH + H+ (R03291, EC 1.5.1.2). Catalysed by pyrroline-5-carboxylate reductase: proC, GVT53_19275.
- L-1-Pyrroline-3-hydroxy-5-carboxylate => Hydroxyproline. Hydroxyproline + NADP+ <=> L-1-Pyrroline-3-hydroxy-5-carboxylate + NADPH + H+ (R03293, EC 1.5.1.2). Catalysed by pyrroline-5-carboxylate reductase: proC, GVT53_19275.
- L-4-Hydroxyglutamate semialdehyde => L-erythro-4-Hydroxyglutamate. L-erythro-4-Hydroxyglutamate + NADH + H+ <=> L-4-Hydroxyglutamate semialdehyde + NAD+ + H2O (R05051, EC 1.2.1.88). Catalysed by 1-pyrroline-5-carboxylate dehydrogenase: pruA.
- L-erythro-4-Hydroxyglutamate => (4R)-4-Hydroxy-2-oxoglutarate. L-erythro-4-Hydroxyglutamate + 2-Oxoglutarate <=> (4R)-4-Hydroxy-2-oxoglutarate + L-Glutamate (R05052, EC 2.6.1.1). Catalysed by aspartate aminotransferase: GVT53_01090, GVT53_01385.
- L-erythro-4-Hydroxyglutamate => (4R)-4-Hydroxy-2-oxoglutarate. D-Aspartate + (4R)-4-Hydroxy-2-oxoglutarate <=> Oxaloacetate + L-erythro-4-Hydroxyglutamate (R05053, EC 2.6.1.21). Catalysed by D-alanine transaminase: GVT53_05535.
- L-1-Pyrroline-3-hydroxy-5-carboxylate => L-erythro-4-Hydroxyglutamate. L-1-Pyrroline-3-hydroxy-5-carboxylate + NAD+ + 2 H2O <=> L-erythro-4-Hydroxyglutamate + NADH + H+ (R04444, EC 1.2.1.88). Catalysed by 1-pyrroline-5-carboxylate dehydrogenase: pruA.
- L-1-Pyrroline-3-hydroxy-5-carboxylate => L-erythro-4-Hydroxyglutamate. L-1-Pyrroline-3-hydroxy-5-carboxylate + NADP+ + 2 H2O <=> L-erythro-4-Hydroxyglutamate + NADPH + H+ (R04445, EC 1.2.1.88). Catalysed by 1-pyrroline-5-carboxylate dehydrogenase: pruA.

[Modules complete in this genome]
- Proline biosynthesis, glutamate => proline (M00015)
- Proline degradation, proline => glutamate (M00970)
- Proline metabolism (M00972)
